Hydrogen sulfide biosynthesis in Marinobacter orientalis

Class: Sulfur metabolism. Proteins placed by automatic annotation (unreviewed entries).

Sub-pathway: sulfite from sulfate
Step 1 of 3: sulfate adenylyltransferase (EC 2.7.7.4). Genes: cysD (HIU99_16370, A0A7Y0RFA4), cysN (HIU99_16365, A0A7Y0WTR9)
  sulfate + ATP + H(+) = adenosine 5'-phosphosulfate + diphosphate [RHEA:18133]
Step 2 of 3: adenylyl-sulfate kinase (EC 2.7.1.25). Genes: cysC (HIU99_16755, A0A7Y0RFE2)
  adenosine 5'-phosphosulfate + ATP = 3'-phosphoadenylyl sulfate + ADP + H(+) [RHEA:24152]
